Organism: Angiostrongylus costaricensis. Proteins placed by automatic annotation (unreviewed entries).

Sub-pathway: L-homocysteine from S-adenosyl-L-homocysteine
Step 1 of 1: adenosylhomocysteinase (EC 3.13.2.1). Genes: ACOC_LOCUS10132 (A0A0R3PVQ1)
  S-adenosyl-L-homocysteine + H2O = L-homocysteine + adenosine [RHEA:21708]

Pathway: L-homocysteine biosynthesis (amino-acid biosynthesis) in Angiostrongylus costaricensis.
